Riboflavin metabolism - Haliscomenobacter hydrossis
KEGG pathway hhy00740
Organism: Haliscomenobacter hydrossis (Prokaryotes > Bacteria > Bacteroidota > Haliscomenobacter)
Derived from the reference map by orthology, which does not show that the pathway is active here.
Class: Metabolism > Metabolism of cofactors and vitamins

Riboflavin biosynthesis, plants and bacteria, GTP => riboflavin/FMN/FAD (module M00125, partly present):
Step 1: GTP => 2,5-Diamino-6-(5-phospho-D-ribosylamino)pyrimidin-4(3H)-one. GTP + 4 H2O <=> Formate + 2,5-Diamino-6-(5-phospho-D-ribosylamino)pyrimidin-4(3H)-one + 2 Orthophosphate (R00425, EC 3.5.4.25). Catalysed by GTP cyclohydrolase II: Halhy_6424, Halhy_4808; 3,4-dihydroxy 2-butanone 4-phosphate synthase / GTP cyclohydrolase II: Halhy_5567, Halhy_4808.
Step 2: 2,5-Diamino-6-(5-phospho-D-ribosylamino)pyrimidin-4(3H)-one => 5-Amino-6-(5'-phosphoribosylamino)uracil. 2,5-Diamino-6-(5-phospho-D-ribosylamino)pyrimidin-4(3H)-one + H2O <=> 5-Amino-6-(5'-phosphoribosylamino)uracil + Ammonia (R03459, EC 3.5.4.26). Catalysed by diaminohydroxyphosphoribosylaminopyrimidine deaminase / 5-amino-6-(5-phosphoribosylamino)uracil reductase: Halhy_0071.
Step 3: 5-Amino-6-(5'-phosphoribosylamino)uracil => 5-Amino-6-(5'-phospho-D-ribitylamino)uracil. 5-Amino-6-(5'-phospho-D-ribitylamino)uracil + NADP+ <=> 5-Amino-6-(5'-phosphoribosylamino)uracil + NADPH + H+ (R03458, EC 1.1.1.193). Catalysed by diaminohydroxyphosphoribosylaminopyrimidine deaminase / 5-amino-6-(5-phosphoribosylamino)uracil reductase: Halhy_0071.
Step 4: 5-Amino-6-(5'-phospho-D-ribitylamino)uracil => 5-Amino-6-(1-D-ribitylamino)uracil. Reaction R07280. No gene is listed for this step.
Step 5: New starting compound: D-Ribulose 5-phosphate => L-3,4-Dihydroxybutan-2-one 4-phosphate. D-Ribulose 5-phosphate <=> L-3,4-Dihydroxybutan-2-one 4-phosphate + Formate (R07281, EC 4.1.99.12). Catalysed by 3,4-dihydroxy 2-butanone 4-phosphate synthase / GTP cyclohydrolase II: Halhy_5567, Halhy_4808.
Step 6: 5-Amino-6-(1-D-ribitylamino)uracil + L-3,4-Dihydroxybutan-2-one 4-phosphate => 6,7-Dimethyl-8-(D-ribityl)lumazine. 5-Amino-6-(1-D-ribitylamino)uracil + L-3,4-Dihydroxybutan-2-one 4-phosphate <=> 6,7-Dimethyl-8-(D-ribityl)lumazine + 2 H2O + Orthophosphate (R04457, EC 2.5.1.78). Catalysed by 6,7-dimethyl-8-ribityllumazine synthase: Halhy_5566.
Step 7: 6,7-Dimethyl-8-(D-ribityl)lumazine => Riboflavin. 2 6,7-Dimethyl-8-(D-ribityl)lumazine <=> Riboflavin + 5-Amino-6-(1-D-ribitylamino)uracil (R00066, EC 2.5.1.9). Catalysed by riboflavin synthase: Halhy_1301.
Step 8: Riboflavin => FMN. Reaction R00549. No gene is listed for this step.
Step 9: FMN => FAD. Reaction R00161. No gene is listed for this step.

Further reactions:
- Dimethylallyl phosphate + Reduced FMN => Prenylated FMNH2. Dimethylallyl phosphate + Reduced FMN <=> Prenylated FMNH2 + Orthophosphate (R11225, EC 2.5.1.129). Catalysed by flavin prenyltransferase: Halhy_5366.
- Dimethylallyl diphosphate => Dimethylallyl phosphate. Dimethylallyl diphosphate + H2O <=> Dimethylallyl phosphate + Orthophosphate (R12896, EC 3.6.1.-). Catalysed by ADP-ribose diphosphatase: Halhy_1686.
